Organism: Miscanthus sinensis
Source: MapMan bin assignment (PLAZA 5.0)

Genes assigned to this bin (3):
- Misin03G229800
- Misin03G229900
- Misin04G266900

MapMan bin: Lipid metabolism > lipid degradation > fatty acid degradation > alternative beta-oxidation > monofunctional enoyl-CoA hydratase
Identifier: 5.7.3.3.1
Parent bin: Lipid metabolism > lipid degradation > fatty acid degradation > alternative beta-oxidation
